MapMan bin: Carbohydrate metabolism > nucleotide sugar biosynthesis > UDP-D-glucuronic acid biosynthesis > myo-inositol oxidation pathway (MIOP)
Species: Carica papaya
Database: MapMan bin assignment (PLAZA 5.0)
Identifier: 3.13.3.2
Parent bin: Carbohydrate metabolism > nucleotide sugar biosynthesis > UDP-D-glucuronic acid biosynthesis
Child terms with annotated genes: Carbohydrate metabolism > nucleotide sugar biosynthesis > UDP-D-glucuronic acid biosynthesis > myo-inositol oxidation pathway (MIOP) > myo-inositol oxygenase (2); Carbohydrate metabolism > nucleotide sugar biosynthesis > UDP-D-glucuronic acid biosynthesis > myo-inositol oxidation pathway (MIOP) > D-glucuronic acid kinase (1); Carbohydrate metabolism > nucleotide sugar biosynthesis > UDP-D-glucuronic acid biosynthesis > myo-inositol oxidation pathway (MIOP) > multifunctional UDP-monosaccharide pyrophosphorylase (1)

Carbohydrate metabolism > nucleotide sugar biosynthesis > UDP-D-glucuronic acid biosynthesis > myo-inositol oxidation pathway (MIOP) > myo-inositol oxygenase (2):
Cpa.g.c26718.2, Cpa.g.sc78.51

Carbohydrate metabolism > nucleotide sugar biosynthesis > UDP-D-glucuronic acid biosynthesis > myo-inositol oxidation pathway (MIOP) > D-glucuronic acid kinase (1):
Cpa.g.sc108.76

Carbohydrate metabolism > nucleotide sugar biosynthesis > UDP-D-glucuronic acid biosynthesis > myo-inositol oxidation pathway (MIOP) > multifunctional UDP-monosaccharide pyrophosphorylase (1):
Cpa.g.sc64.151
